EMBL GEMs Nonlabens dokdonensis DSW 6: Glycolysis / Gluconeogenesis
Organism: Nonlabens dokdonensis DSW 6
21 reactions and 24 genes.
The model file names no subsystems; reactions are grouped by the subsystem or pathway that their identifiers have in BiGG, VMH, KEGG or MetaCyc, so a group may be only a fragment of its pathway.

- Ethanol + NADP+ <=> Acetaldehyde + H+ + NADPH in the cytosol. Alcohol dehydrogenase (ethanol, NADP) (EC 1.1.1.1, 1.1.1.184, 1.1.1.2), encoded by WP_015363843.1 or WP_015363919.1 or WP_041567089.1.
- D-Glycerate 2-phosphate <=> H2O + Phosphoenolpyruvate in the cytosol. Enolase (EC 4.2.1.11), encoded by WP_015361138.1.
- ADP + H+ + Phosphoenolpyruvate => ATP + Pyruvate in the cytosol. Pyruvate kinase (EC 2.7.1.40), encoded by WP_015361897.1 or WP_015361900.1.
- ATP + H2O + Pyruvate => AMP + 2 H+ + Phosphoenolpyruvate + Phosphate in the cytosol. Phosphoenolpyruvate synthase (EC 2.7.9.2), encoded by WP_015362127.1.
- D-Glucose 1-phosphate + H2O => D-Glucose + Phosphate in the periplasm. Glucose-1-phosphatase (EC 3.1.3.10), encoded by WP_015361413.1.
- Beta D glucose 6 phosphate <=> D-Fructose 6-phosphate in the cytosol. Glucose 6 phosphate isomerase (EC 5.3.1.9), no gene assigned.
- ATP + D-Fructose 6-phosphate => ADP + D-Fructose 1,6-bisphosphate + H+ in the cytosol. Phosphofructokinase (EC 2.7.1.11), encoded by WP_041567515.1.
- D-Fructose 1,6-bisphosphate <=> Dihydroxyacetone phosphate + Glyceraldehyde 3-phosphate in the cytosol. Fructose-bisphosphate aldolase (EC 4.1.2.13), encoded by WP_015362470.1.
- Dihydroxyacetone phosphate <=> Glyceraldehyde 3-phosphate in the cytosol. Triose-phosphate isomerase (EC 5.3.1.1), encoded by WP_015360675.1 or WP_015362053.1.
- Glyceraldehyde 3-phosphate + NAD+ + Phosphate <=> 3-Phospho-D-glyceroyl phosphate + H+ + NADH in the cytosol. Glyceraldehyde-3-phosphate dehydrogenase (EC 1.2.1.59), encoded by WP_015361210.1 or WP_015363199.1 or WP_015364034.1.
- 3-Phospho-D-glyceroyl phosphate + H+ + NADPH => Glyceraldehyde 3-phosphate + NADP+ + Phosphate in the cytosol. Glyceraldehyde-3-phosphate dehydrogenase (NAD(P)+) (phosphorylating) (EC 1.2.1.59), encoded by WP_015361210.1.
- 3-Phospho-D-glycerate + ATP <=> 3-Phospho-D-glyceroyl phosphate + ADP in the cytosol. Phosphoglycerate kinase (EC 2.7.2.3), encoded by WP_015362053.1.
- D-Fructose 1,6-bisphosphate + H2O => D-Fructose 6-phosphate + Phosphate in the cytosol. Fructose-bisphosphatase (EC 3.1.3.11), encoded by WP_015362422.1.
- D-Glucose 6-phosphate <=> D-Fructose 6-phosphate in the cytosol. Glucose-6-phosphate isomerase (EC 5.3.1.9), encoded by WP_015361534.1.
- GTP + Oxaloacetate => CO2 + GDP + Phosphoenolpyruvate in the cytosol. PEPCK re (EC 4.1.1.32), encoded by WP_015361688.1.
- D-Glycerate 2-phosphate <=> 3-Phospho-D-glycerate in the cytosol. Phosphoglycerate mutase (EC 5.4.2.12), encoded by WP_015363231.1 or WP_015364132.1 or WP_041567077.1.
- Glycogen => Branching glycogen in the cytosol. 1,4-alpha-glucan branching enzyme (glycogen -> bglycogen) (EC 2.4.1.18), encoded by WP_015361412.1.
- Branching glycogen => Glycogen in the cytosol. Glycogen debranching enzyme (bglycogen -> glycogen) (EC 2.4.1.18), no gene assigned.
- Glycogen + Phosphate => D-Glucose 1-phosphate in the cytosol. Glycogen phosphorylase, encoded by WP_015361412.1.
- ATP + D-Glucose 1-phosphate + H+ => ADPglucose + Diphosphate in the cytosol. Glucose-1-phosphate adenylyltransferase (EC 2.7.7.27), encoded by WP_015361413.1.
- ADPglucose => ADP + Glycogen + H+ in the cytosol. Glycogen synthase (ADPGlc) (EC 2.4.1.21), encoded by WP_015361414.1 or WP_015363711.1.